Organism: Callithrix jacchus

Ligands in cell-cell communication lists:
ADCYAP1: listed by ConnectomeDB2025; inferred from the human pair; PMID 16930633, 9928018
VIP: listed by ConnectomeDB2025; inferred from the human pair; PMID 10570056, 10801840, 11931347, 16930633, 9152366, 9437714, 9454823, 9726637, 9928018

Receptor: VIPR2